Pathway: Base excision repair - Streptococcus ilei I-P16
KEGG pathway sip03410
Organism: Streptococcus ilei I-P16 (Prokaryotes > Bacteria > Bacilli > Streptococcus)
Genes are placed on KEGG's reference pathway by orthology. The organism may not use every step.
Class: Genetic Information Processing > Replication and repair

[Genes]
  N597_02400: endonuclease III [K10773; EC 3.2.2.-, 4.2.99.18]
  N597_03780: uracil-DNA glycosylase [K03648; EC 3.2.2.27]
  N597_04005: adenine glycosylase [K03575; EC 3.2.2.31]
  N597_06440: 5-hydroxymethyluracil DNA glycosylase [K10563; EC 3.2.2.23, 4.2.99.18]
  N597_01010: 3-methyl-adenine DNA glycosylase [K01246; EC 3.2.2.20]
  N597_08800: 3-methyl-adenine DNA glycosylase [K01246; EC 3.2.2.20]
  N597_02415: exodeoxyribonuclease [K01142; EC 3.1.11.2]
  N597_09795: DNA polymerase I [K02335; EC 2.7.7.7]
  N597_03390: single-stranded DNA exonuclease [K07462; EC 3.1.-.-]
  N597_05385: DNA ligase LigA [K01972; EC 6.5.1.2]
